Nucleotides in Thiolapillus brandeum Hiromi 1
Subsystem of EMBL GEMs Thiolapillus brandeum Hiromi 1, a genome-scale metabolic model of Thiolapillus brandeum Hiromi 1. It holds 4 reactions and 3 genes.
The model file names no subsystems; reactions are grouped by the subsystem or pathway that their identifiers have in BiGG, VMH, KEGG or MetaCyc, so a group may be only a fragment of its pathway.

1. Adenylate kinase (d form) (ADKd)
   DAMP + DATP <-> 2 DADP  (cytosol)
   Genes: WP_041065720.1

2. Adenylate kinase (CPK1)
   CMP + CTP <-> 2 CDP  (cytosol)
   Genes: WP_041067053.1

3. Adenylate kinase (CYTK2_1)
   CTP + DCMP <-> CDP + DCDP  (cytosol)
   Genes: WP_041067053.1

4. Sulfate adenylyltransferase (SADT), EC 2.7.7.4
   ATP + H+ + Sulfate -> Adenosine 5'-phosphosulfate + Diphosphate  (cytosol)
   Genes: WP_041067204.1